One subsystem of 1870995.7 (emmamglass/ProbioticsAndWomensHealth), a genome-scale metabolic model of Actinotignum timonense: 44 reactions.
The model file names no subsystems; reactions are grouped by the subsystem or pathway that their identifiers have in BiGG, VMH, KEGG or MetaCyc, so a group may be only a fragment of its pathway.

reaction | equation | compartment | EC | gene rule | PMID
L-threonine transport via diffusion (extracellular to periplasm) | L-Threonine [extracellular] <=> L-Threonine [cytosol] | several | - | - | -
Monosaccharide-Transporting Atpase | Thyminose [extracellular] + H2O [extracellular] + ATP [cytosol] => ADP [cytosol] + Phosphate [cytosol] + H+ [cytosol] + Thyminose [cytosol] | several | 3.6.3.17 | - | -
Trans-Rxnavi-26433.Ce.Brachyexp.2-Deoxyribose_2-Deoxyribose | Thyminose [extracellular] <=> Thyminose [cytosol] | several | - | - | -
Oxaloacetate Decarboxylase (na pump) | Oxaloacetate [extracellular] + H+ [extracellular] + 2 Na+ [extracellular] <=> 2 Na+ [cytosol] + CO2 [cytosol] + Pyruvate [cytosol] | several | - | - | -
L-Valine Transport In Via Sodium Symport | L-Valine [extracellular] + Na+ [extracellular] <=> L-Valine [cytosol] + Na+ [cytosol] | several | - | - | -
- | L-Glutamate [extracellular] + L-Proline [extracellular] <=> L-Glutamate [cytosol] + L-Proline [cytosol] | several | - | - | -
aspartate-glutamate peroxisomal shuttle | L-Glutamate [extracellular] + L-Aspartate [extracellular] <=> L-Glutamate [cytosol] + L-Aspartate [cytosol] | several | - | - | -
Rxnbwi-115367.Ce | Co2+ [extracellular] + H2O [extracellular] + ATP [cytosol] <=> ADP [cytosol] + Phosphate [cytosol] + H+ [cytosol] + Co2+ [cytosol] | several | - | - | -
Cotransport of L-cysteine and H+ | 2 L-Cysteine [extracellular] + 2 H+ [extracellular] <=> 2 H+ [cytosol] + 2 L-Cysteine [cytosol] | several | - | - | -
manganese transport in via permease (no H+) | Mn2+ [extracellular] <=> Mn2+ [cytosol] | several | - | - | -
Riboflavin permease | Riboflavin [extracellular] <=> Riboflavin [cytosol] | several | - | - | -
TRANS-RXN-227.cm | Citrulline [extracellular] <=> Citrulline [cytosol] | several | - | - | -
Cotransport of L-leucine and H+ | 2 H+ [extracellular] + 2 L-Leucine [extracellular] <=> 2 H+ [cytosol] + 2 L-Leucine [cytosol] | several | - | - | -
Cotransport of L-histidine and H+ | 2 L-Histidine [extracellular] + 2 H+ [extracellular] <=> 2 L-Histidine [cytosol] + 2 H+ [cytosol] | several | - | - | -
Nitrogen exchange, diffusion | N2 [extracellular] <=> N2 [cytosol] | several | - | - | -
Nicotinamide Transport | Nicotinamide [extracellular] <=> Nicotinamide [cytosol] | several | - | - | -
Light_rxn_1 | 2 NADPH [cytosol] + O2 [cytosol] + 14 H+ [cytosol] => 2 H2O [extracellular] + 2 NADP [cytosol] + 12 H+ [extracellular] | several | - | - | -
Asparagine/Na+ symporter | L-Asparagine [extracellular] + Na+ [extracellular] <=> L-Asparagine [cytosol] + Na+ [cytosol] | several | - | - | -
deoxycytidine transport via diffusion (extracellular to periplasm) | Deoxycytidine [extracellular] <=> Deoxycytidine [cytosol] | several | - | - | -
calcium / sodium antiporter (1:1) | Ca2+ [extracellular] + Na+ [extracellular] <=> Ca2+ [cytosol] + Na+ [cytosol] | several | - | - | -
adenosine transport via diffusion (extracellular to periplasm) | Adenosine [extracellular] <=> Adenosine [cytosol] | several | - | - | -
Thiamine transport via diffusion (extracellular to periplasm) | Thiamin [extracellular] <=> Thiamin [cytosol] | several | - | - | -
Pantothenate sodium symporter (periplasm) | PAN [extracellular] + Na+ [extracellular] <=> PAN [cytosol] + Na+ [cytosol] | several | - | - | -
Folate Transport (Plasma Membrane) | Folate [extracellular] <=> Folate [cytosol] | several | - | - | -
Cotransport of L-methionine and H+ | 2 L-Methionine [extracellular] + 2 H+ [extracellular] <=> 2 L-Methionine [cytosol] + 2 H+ [cytosol] | several | - | - | -
Mg2+-Importing Atpase | H2O [extracellular] + ATP [cytosol] + Mg [extracellular] => ADP [cytosol] + Phosphate [cytosol] + H+ [cytosol] + Mg [cytosol] | several | 3.6.3.2, 7.2.2.m | - | -
Light_rxn_2 | 3 Phosphate [extracellular] + 3 ADP [cytosol] + 14 H+ [extracellular] <=> 3 H2O [cytosol] + 3 ATP [cytosol] + 11 H+ [cytosol] | several | - | - | -
Nonpolar-Amino-Acid-Transporting Atpase | H2O [extracellular] + ATP [cytosol] + L-Tryptophan [extracellular] => ADP [cytosol] + Phosphate [cytosol] + L-Tryptophan [cytosol] + H+ [cytosol] | several | 3.6.3.22 | - | -
Nitrite Reductase | 3 methymenaquinol 7 [extracellular] + H+ [extracellular] + Nitrite [extracellular] <=> 3 methylmenaquinone 7 [cytosol] + 2 H2O [cytosol] + NH3 [cytosol] | several | 1.7.2.2 | - | -
Tetrathionate Reductase | Tetrathionate [extracellular] + methymenaquinol 7 [extracellular] <=> 2 H2S2O3 [cytosol] + methylmenaquinone 7 [cytosol] | several | - | - | -
Chloride/Proton Antiport | 2 Cl- [extracellular] + H+ [extracellular] <=> H+ [cytosol] + 2 Cl- [cytosol] | several | - | - | -
ATP phosphohydrolase (polar-amino-acid-importing) | H2O [extracellular] + ATP [cytosol] + L-Tyrosine [extracellular] => ADP [cytosol] + Phosphate [cytosol] + H+ [cytosol] + L-Tyrosine [cytosol] | several | 3.6.3.21 | - | -
cytidine transport in via sodium symport | Cytidine [extracellular] + Na+ [extracellular] <=> Cytidine [cytosol] + Na+ [cytosol] | several | - | - | -
TRANS-RXN0-240.cp | BIOT [extracellular] <=> BIOT [cytosol] | several | - | - | -
3-Oxalomalate transport via proton symport | 3-Oxalomalate [extracellular] + 3 H+ [extracellular] <=> 3 H+ [cytosol] + 3-Oxalomalate [cytosol] | several | - | - | -
Vitamin B6 Transport (Plasma Membrane) | Pyridoxol [extracellular] <=> Pyridoxol [cytosol] | several | - | - | -
Cotransport of L-phenylalanine and H+ | 2 L-Phenylalanine [extracellular] + 2 H+ [extracellular] <=> 2 L-Phenylalanine [cytosol] + 2 H+ [cytosol] | several | - | - | -
Cotransport of L-alanine and H+ | 2 L-Alanine [extracellular] + 2 H+ [extracellular] <=> 2 L-Alanine [cytosol] + 2 H+ [cytosol] | several | - | - | -
sodium independent glutamine/arginine exchange | L-Arginine [extracellular] + L-Glutamine [extracellular] <=> L-Arginine [cytosol] + L-Glutamine [cytosol] | several | - | - | -
Cotransport of L-serine and H+ | 2 L-Serine [extracellular] + 2 H+ [extracellular] <=> 2 L-Serine [cytosol] + 2 H+ [cytosol] | several | - | - | -
glucose transport via diffusion (extracellular to periplasm) | D-Glucose [extracellular] <=> D-Glucose [cytosol] | several | - | - | -
Cotransport of L-glycine and H+ | 2 Glycine [extracellular] + 2 H+ [extracellular] <=> 2 Glycine [cytosol] + 2 H+ [cytosol] | several | - | - | -
Atp Phosphohydrolase (Polar-Amino-Acid-Importing) | L-Lysine [extracellular] + H2O [extracellular] + ATP [cytosol] => ADP [cytosol] + Phosphate [cytosol] + L-Lysine [cytosol] + H+ [cytosol] | several | 3.6.3.21 | - | -
Nonpolar-Amino-Acid-Transporting Atpase | L-Isoleucine [extracellular] + H2O [extracellular] + ATP [cytosol] => ADP [cytosol] + Phosphate [cytosol] + H+ [cytosol] + L-Isoleucine [cytosol] | several | 3.6.3.22 | - | -

Subsystem: Transport